Organism: Ochrobactrum quorumnocens. Proteins placed by automatic annotation (unreviewed entries).

Member: D-alanine--D-alanine ligase (EC 6.3.2.4). Genes: ddl (F3W84_17840, A0A5N1JQ39)
  2 D-alanine + ATP = D-alanyl-D-alanine + ADP + phosphate + H(+) [RHEA:11224]
Member: UDP-N-acetylmuramate dehydrogenase (EC 1.3.1.98). Genes: murB (F3W84_17835, A0A5N1JVN2)
  UDP-N-acetyl-alpha-D-muramate + NADP(+) = UDP-N-acetyl-3-O-(1-carboxyvinyl)-alpha-D-glucosamine + NADPH + H(+) [RHEA:12248]
Member: glutamate racemase (EC 5.1.1.3). Genes: murI (F3W84_11960, A0A5N1K0M9)
  L-glutamate = D-glutamate [RHEA:12813]
Member: UDP-N-acetylmuramoyl-L-alanine--D-glutamate ligase (EC 6.3.2.9). Genes: murD (F3W84_17815, A0A5N1JQ55)
  UDP-N-acetyl-alpha-D-muramoyl-L-alanine + D-glutamate + ATP = UDP-N-acetyl-alpha-D-muramoyl-L-alanyl-D-glutamate + ADP + phosphate + H(+) [RHEA:16429]
Member: UDP-N-acetylglucosamine 1-carboxyvinyltransferase (EC 2.5.1.7). Genes: murA (F3W84_18490, A0A248UKI3)
  phosphoenolpyruvate + UDP-N-acetyl-alpha-D-glucosamine = UDP-N-acetyl-3-O-(1-carboxyvinyl)-alpha-D-glucosamine + phosphate [RHEA:18681]
Member: UDP-N-acetylmuramate--L-alanine ligase (EC 6.3.2.8). Genes: murC (F3W84_17830, A0A5N1JSH5)
  UDP-N-acetyl-alpha-D-muramate + L-alanine + ATP = UDP-N-acetyl-alpha-D-muramoyl-L-alanine + ADP + phosphate + H(+) [RHEA:23372]
Member: UDP-N-acetylmuramoyl-L-alanyl-D-glutamate--2,6-diaminopimelate ligase (EC 6.3.2.13). Genes: murE (F3W84_17800, A0A5N1JWD3)
  UDP-N-acetyl-alpha-D-muramoyl-L-alanyl-D-glutamate + meso-2,6-diaminopimelate + ATP = UDP-N-acetyl-alpha-D-muramoyl-L-alanyl-gamma-D-glutamyl-meso-2,6-diaminopimelate + ADP + phosphate + H(+) [RHEA:23676]
Member: peptidoglycan glycosyltransferase (EC 2.4.99.28). Genes: F3W84_21510 (A0A248UEK6), F3W84_20865 (A0A248UJ86), mtgA (F3W84_18415, A0A5N1JS81), F3W84_02910 (A0A5N1K390), pbpC (F3W84_01625, A0A5N1K6H1)
  [GlcNAc-(1->4)-Mur2Ac(oyl-L-Ala-gamma-D-Glu-L-Lys-D-Ala-D-Ala)](n)-di-trans,octa-cis-undecaprenyl diphosphate + beta-D-GlcNAc-(1->4)-Mur2Ac(oyl-L-Ala-gamma-D-Glu-L-Lys-D-Ala-D-Ala)-di-trans,octa-cis-undecaprenyl diphosphate = [GlcNAc-(1->4)-Mur2Ac(oyl-L-Ala-gamma-D-Glu-L-Lys-D-Ala-D-Ala)](n+1)-di-trans,octa-cis-undecaprenyl diphosphate + di-trans,octa-cis-undecaprenyl diphosphate + H(+) [RHEA:23708]
Member: UDP-N-acetylmuramoyl-tripeptide--D-alanyl-D-alanine ligase (EC 6.3.2.10). Genes: murF (F3W84_17805, A0A5N1JYG6)
  D-alanyl-D-alanine + UDP-N-acetyl-alpha-D-muramoyl-L-alanyl-gamma-D-glutamyl-meso-2,6-diaminopimelate + ATP = UDP-N-acetyl-alpha-D-muramoyl-L-alanyl-gamma-D-glutamyl-meso-2,6-diaminopimeloyl-D-alanyl-D-alanine + ADP + phosphate + H(+) [RHEA:28374]
Member: phospho-N-acetylmuramoyl-pentapeptide-transferase (EC 2.7.8.13). Genes: mraY (F3W84_17810, A0A248UJS3)
  UDP-N-acetyl-alpha-D-muramoyl-L-alanyl-gamma-D-glutamyl-meso-2,6-diaminopimeloyl-D-alanyl-D-alanine + di-trans,octa-cis-undecaprenyl phosphate = di-trans,octa-cis-undecaprenyl diphospho-N-acetyl-alpha-D-muramoyl-L-alanyl-D-glutamyl-meso-2,6-diaminopimeloyl-D-alanyl-D-alanine + UMP [RHEA:28386]
Member: undecaprenyldiphospho-muramoylpentapeptide beta-N-acetylglucosaminyltransferase (EC 2.4.1.227). Genes: murG (F3W84_17825, A0A5N1JT32)
  di-trans,octa-cis-undecaprenyl diphospho-N-acetyl-alpha-D-muramoyl-L-alanyl-D-glutamyl-meso-2,6-diaminopimeloyl-D-alanyl-D-alanine + UDP-N-acetyl-alpha-D-glucosamine = di-trans,octa-cis-undecaprenyl diphospho-[N-acetyl-alpha-D-glucosaminyl-(1->4)]-N-acetyl-alpha-D-muramoyl-L-alanyl-D-glutamyl-meso-2,6-diaminopimeloyl-D-alanyl-D-alanine + UDP + H(+) [RHEA:31227]
Other members. Genes: F3W84_16480 (A0A248UE59), F3W84_21220 (A0A248UH92), F3W84_02020 (A0A248UJ05), F3W84_12230 (A0A248UJS5), F3W84_17285 (A0A248UKF9), F3W84_16280 (A0A248UL05), F3W84_22145 (A0A5N1JI72), F3W84_23125 (A0A5N1JJ14), murJ (F3W84_16260, A0A5N1JRL0), F3W84_17375 (A0A5N1JZ01), F3W84_02785 (A0A5N1K4S6), F3W84_00240 (A0A5N1K6J7), F3W84_00345 (A0A5N1K6L6)

Pathway: peptidoglycan biosynthesis (cell wall biogenesis) in Ochrobactrum quorumnocens.
